A KEGG organism pathway
Organism: Sulfurospirillum multivorans (Prokaryotes > Bacteria > Campylobacterota > Sulfurospirillum)
Genes are placed on KEGG's reference pathway by orthology. The organism may not use every step.

Reactions:
* 5-Oxoproline => L-Glutamate. ATP + 5-Oxoproline + 2 H2O <=> ADP + Orthophosphate + L-Glutamate (R00251, EC 3.5.2.9). Catalysed by 5-oxoprolinase (ATP-hydrolysing) subunit A: SMUL_2514.
* Glutathione => Glutathione disulfide. Hydrogen peroxide + 2 Glutathione <=> Glutathione disulfide + 2 H2O (R00274, EC 1.11.1.9). Catalysed by glutathione peroxidase: gpo (SMUL_0368).
* Cys-Gly => Glycine + L-Cysteine. Cys-Gly + H2O <=> L-Cysteine + Glycine (R00899, EC 3.4.11.1, 3.4.13.-). Catalysed by leucyl aminopeptidase: pepA (SMUL_1053); dipeptidase D: pepD (SMUL_1924).
* R-S-Cysteinylglycine => S-Substituted L-cysteine + Glycine. R-S-Cysteinylglycine + H2O <=> S-Substituted L-cysteine + Glycine (R04951, EC 3.4.11.1, 3.4.13.-). Catalysed by leucyl aminopeptidase: pepA; dipeptidase D: pepD.
* NADP+ => NADPH. Isocitrate + NADP+ <=> 2-Oxoglutarate + CO2 + NADPH + H+ (R00267, EC 1.1.1.42). Catalysed by isocitrate dehydrogenase: icd (SMUL_1442).

This pathway is Glutathione metabolism - Sulfurospirillum multivorans.
KEGG pathway smul00480
Class: Metabolism > Metabolism of other amino acids
